A KEGG organism pathway
Organism: Hwangdonia lutea (Prokaryotes > Bacteria > Bacteroidota > Hwangdonia)
Derived from the reference map by orthology, which does not show that the pathway is active here.
Only part of this genome's gene assignments is listed here.

Reaction sequence 1:
(1) Pyruvate => (R)-2-Methylmalate. Acetyl-CoA + Pyruvate + H2O <=> (R)-2-Methylmalate + CoA (R07399, EC 2.3.3.21). Catalysed by (R)-citramalate synthase: RNZ46_15065.
(2) (R)-2-Methylmalate <=> 2-Methylmaleate. (R)-2-Methylmalate <=> 2-Methylmaleate + H2O (R03896, EC 4.2.1.35). Catalysed by 3-isopropylmalate/(R)-2-methylmalate dehydratase large subunit: leuC (RNZ46_15075); 3-isopropylmalate/(R)-2-methylmalate dehydratase small subunit: leuD (RNZ46_15070).
(3) 2-Methylmaleate <=> D-erythro-3-Methylmalate. 2-Methylmaleate + H2O <=> D-erythro-3-Methylmalate (R03898, EC 4.2.1.35). Catalysed by 3-isopropylmalate/(R)-2-methylmalate dehydratase large subunit: leuC; 3-isopropylmalate/(R)-2-methylmalate dehydratase small subunit: leuD.
(4) D-erythro-3-Methylmalate <=> 2-Oxobutanoate. 2-Oxobutanoate + CO2 + NADH + H+ <=> D-erythro-3-Methylmalate + NAD+ (R00994, EC 1.1.1.85). Catalysed by 3-isopropylmalate dehydrogenase: leuB (RNZ46_04415), leuB (RNZ46_15060).

Further reactions:
Pyruvate => (S)-2-Acetolactate. (S)-2-Acetolactate + CO2 <=> 2 Pyruvate (R00226, EC 2.2.1.6). Catalysed by acetolactate synthase I/III small subunit: ilvN (RNZ46_09340).
Itaconate <=> Itaconyl-CoA. ATP + Itaconate + CoA <=> ADP + Orthophosphate + Itaconyl-CoA (R02404, EC 6.2.1.5). Catalysed by succinyl-CoA synthetase alpha subunit: sucD (RNZ46_15185); succinyl-CoA synthetase beta subunit: sucC (RNZ46_01425).

The pathway described above: C5-Branched dibasic acid metabolism - Hwangdonia lutea
KEGG pathway hws00660
Class: Metabolism > Carbohydrate metabolism

Modules complete in this genome:
Isoleucine biosynthesis, pyruvate => 2-oxobutanoate (M00535)
